Thiamine diphosphate biosynthesis in Buchnera aphidicola (Schlechtendalia chinensis)

Class: Cofactor biosynthesis. Proteins placed by automatic annotation (unreviewed entries).

Sub-pathway: thiamine diphosphate from thiamine phosphate
Step 1 of 1: thiamine-phosphate kinase (EC 2.7.4.16). Genes: thiL (XW81_02095, A0A172WDW9)
  thiamine phosphate + ATP = thiamine diphosphate + ADP [RHEA:15913]
